# Photosynthesis (part 2 of 2)

Organism: Triticum aestivum
Source: MapMan bin assignment (PLAZA 5.0)

Photosynthesis > calvin cycle, continued:
- LOC123045658 (glyceraldehyde-3-phosphate dehydrogenase A, chloroplastic)
- LOC123187224 (ribulose bisphosphate carboxylase small subunit, chloroplastic 2-like)
- LOC123128079 (phosphoribulokinase, chloroplastic-like)
- TraesCS2A03G0146300
- LOC123051323 (transketolase, chloroplastic)
- LOC123166916 (ruBisCO large subunit-binding protein subunit beta, chloroplastic)
- LOC123182478 (phosphoglycerate kinase, chloroplastic-like)
- LOC123113127 (ruBisCO large subunit-binding protein subunit alpha)
- LOC123052022 (10 kDa chaperonin 1, chloroplastic)
- LOC123137868 (phosphoribulokinase, chloroplastic-like)
- LOC123165753 (malate dehydrogenase [NADP] 1, chloroplastic)
- LOC123103765 (20 kDa chaperonin, chloroplastic)
- LOC123189311 (ruBisCO large subunit-binding protein subunit beta, chloroplastic)
- LOC123086357 (2-carboxy-D-arabinitol-1-phosphatase-like)
- LOC123091686 (2-carboxy-D-arabinitol-1-phosphatase-like)
- LOC123098569 (ribulose-phosphate 3-epimerase, chloroplastic)
- LOC123150036 (transketolase, chloroplastic)
- LOC123128127 (10 kDa chaperonin 1, chloroplastic)
- LOC123044492 (chaperonin-like RbcX protein 2, chloroplastic)
- LOC123051176 (ruBisCO large subunit-binding protein subunit alpha, chloroplastic-like)
- TraesCS2A03G0414700
- LOC123079778 (sedoheptulose-1,7-bisphosphatase, chloroplastic-like)
- LOC123059824 (fructose-bisphosphate aldolase 1, chloroplastic)
- LOC123147773 (CBBY-like protein)
- LOC123112845 (triosephosphate isomerase, chloroplastic)
- LOC123120782 (ribulose bisphosphate carboxylase small subunit, chloroplastic 3-like)
- LOC123052358 (chaperonin-like RbcX protein 2, chloroplastic)
- LOC123062621 (sedoheptulose-1,7-bisphosphatase, chloroplastic)
- LOC123093987 (probable pterin-4-alpha-carbinolamine dehydratase, chloroplastic)
- LOC123146945 (ruBisCO large subunit-binding protein subunit beta, chloroplastic)
- LOC123133243 (ruBisCO large subunit-binding protein subunit beta, chloroplastic-like)
- LOC123051267 (ribulose bisphosphate carboxylase small subunit, chloroplastic 2-like)
- LOC543283 (phosphoribulokinase, chloroplastic-like)
- LOC123103338 (ribulose bisphosphate carboxylase small subunit, chloroplastic 3-like)
- LOC123161590 (protein BUNDLE SHEATH DEFECTIVE 2, chloroplastic)
- LOC123169427 (protein BUNDLE SHEATH DEFECTIVE 2, chloroplastic)
- LOC123158959 (chaperonin-like RBCX protein 1, chloroplastic)
- LOC123187226 (ribulose bisphosphate carboxylase small subunit, chloroplastic 2-like)
- LOC123103906 (fructose-bisphosphate aldolase-lysine N-methyltransferase, chloroplastic)
- LOC123111984 (20 kDa chaperonin, chloroplastic)
- LOC123157211 (20 kDa chaperonin, chloroplastic)
- LOC123189421 (glyceraldehyde-3-phosphate dehydrogenase A, chloroplastic)
- LOC123119056 (ribulose bisphosphate carboxylase large chain-like)
- LOC542930 (fructose-bisphosphate aldolase 3, chloroplastic)
- LOC123091750 (ribulose bisphosphate carboxylase/oxygenase activase A, chloroplastic)
- LOC123044329 (rubisco accumulation factor 1, chloroplastic)
- TraesCS2D03G0129200
- LOC123120002 (fructose-bisphosphate aldolase, chloroplastic)
- LOC123159518 (CBBY-like protein)
- LOC123120777 (ribulose bisphosphate carboxylase small subunit, chloroplastic 3)
- LOC123135383 (ruBisCO large subunit-binding protein subunit beta, chloroplastic)
- LOC123101856 (malate dehydrogenase [NADP], chloroplastic-like)
- LOC123147846 (protein BUNDLE SHEATH DEFECTIVE 2, chloroplastic)
- LOC543496 (phosphoglycerate kinase, chloroplastic-like)
- LOC123128637 (20 kDa chaperonin, chloroplastic)
- LOC123087457 (ruBisCO large subunit-binding protein subunit alpha)
- LOC123093298 (ribulose-phosphate 3-epimerase, chloroplastic)
- LOC123093580 (glyceraldehyde-3-phosphate dehydrogenase GAPB, chloroplastic)
- LOC123154215 (chaperonin-like RBCX protein 1, chloroplastic)
- LOC123187222 (ribulose bisphosphate carboxylase small subunit, chloroplastic 1-like)
- LOC123187228 (ribulose bisphosphate carboxylase small subunit, chloroplastic 1)
- LOC123091751 (ribulose bisphosphate carboxylase/oxygenase activase B, chloroplastic)
- LOC100415821 (fructose-bisphosphate aldolase, chloroplastic)
- LOC123111526 (ribulose bisphosphate carboxylase small subunit, chloroplastic 3-like)
- TraesCS3B03G0446200
- LOC123086572 (fructose-bisphosphate aldolase, chloroplastic)
- LOC123165380 (20 kDa chaperonin, chloroplastic)
- LOC123165923 (chaperonin-like RBCX protein 1, chloroplastic)
- LOC123092638 (fructose-1,6-bisphosphatase, chloroplastic-like)
- LOC123043401 (ribulose bisphosphate carboxylase small subunit, chloroplastic 2-like)
- FBP (fructose-1,6-bisphosphatase, chloroplastic-like)
- LOC123040403 (transketolase, chloroplastic-like)
- LOC123117400 (pentatricopeptide repeat-containing protein MRL1, chloroplastic)
- LOC123053529 (glyceraldehyde-3-phosphate dehydrogenase A, chloroplastic)
- LOC123104574 (triosephosphate isomerase, chloroplastic)
- LOC123122656 (ruBisCO large subunit-binding protein subunit alpha)
- LOC123149355 (20 kDa chaperonin, chloroplastic)
- LOC123114473 (ruBisCO large subunit-binding protein subunit alpha)
- LOC123105550 (chaperonin-like RbcX protein 2, chloroplastic)
- LOC123096736 (ribulose bisphosphate carboxylase/oxygenase activase B, chloroplastic)
- LOC123043398 (ribulose bisphosphate carboxylase small subunit, chloroplastic 1-like)
- LOC123123362 (chaperonin-like RbcX protein 2, chloroplastic)
- LOC123119513 (rubisco accumulation factor 1, chloroplastic)
- LOC123131576 (ruBisCO large subunit-binding protein subunit beta, chloroplastic)
- LOC123113860 (chaperonin-like RbcX protein 2, chloroplastic)
- LOC123105786 (glyceraldehyde-3-phosphate dehydrogenase B, chloroplastic)
- LOC123043399 (ribulose bisphosphate carboxylase small subunit, chloroplastic 2-like)
- LOC123122343 (triosephosphate isomerase, chloroplastic)
- LOC123138101 (phosphoglycerate kinase, chloroplastic-like)
- LOC123187227 (ribulose bisphosphate carboxylase small subunit, chloroplastic 2-like)
- LOC123084787 (ribulose-phosphate 3-epimerase, chloroplastic)
- LOC123051264 (ribulose bisphosphate carboxylase small subunit, chloroplastic 1-like)
- LOC123103336 (ribulose bisphosphate carboxylase small subunit, chloroplastic 3-like)
- LOC123187225 (ribulose bisphosphate carboxylase small subunit, chloroplastic 2)
- LOC123043396 (ribulose bisphosphate carboxylase small subunit, chloroplastic 1-like)
- LOC123180742 (pentatricopeptide repeat-containing protein MRL1, chloroplastic)
- LOC123138530 (20 kDa chaperonin, chloroplastic)
- LOC123145770 (20 kDa chaperonin, chloroplastic)
- LOC123051262 (ribulose bisphosphate carboxylase small subunit, chloroplastic 1-like)
- LOC123076846 (fructose-bisphosphate aldolase 1, chloroplastic)
- LOC123051266 (ribulose bisphosphate carboxylase small subunit, chloroplastic 2-like)
- LOC123102769 (fructose-bisphosphate aldolase, chloroplastic)
- LOC123106148 (probable pterin-4-alpha-carbinolamine dehydratase, chloroplastic)
- LOC123088383 (ruBisCO large subunit-binding protein subunit beta, chloroplastic)
- LOC123143086 (ruBisCO large subunit-binding protein subunit beta, chloroplastic)
- LOC542853 (ribulose bisphosphate carboxylase/oxygenase activase B, chloroplastic)
- LOC123043394 (ribulose bisphosphate carboxylase small subunit, chloroplastic 1-like)
- LOC123135384 (ruBisCO large subunit-binding protein subunit beta, chloroplastic)
- LOC123159028 (malate dehydrogenase [NADP] 1, chloroplastic)
- LOC123104849 (ruBisCO large subunit-binding protein subunit alpha)
- LOC123123053 (ribulose bisphosphate carboxylase large chain-like)
- LOC123051263 (ribulose bisphosphate carboxylase small subunit, chloroplastic 2-like)
- LOC123111000 (fructose-bisphosphate aldolase, chloroplastic)
- LOC123135816 (probable ribose-5-phosphate isomerase 3, chloroplastic)
- LOC123187223 (ribulose bisphosphate carboxylase small subunit, chloroplastic 2-like)
- LOC123143347 (probable ribose-5-phosphate isomerase 3, chloroplastic)
- LOC123086288 (ribulose bisphosphate carboxylase/oxygenase activase A, chloroplastic)
- LOC123121680 (fructose-bisphosphate aldolase-lysine N-methyltransferase, chloroplastic)
- LOC123165497 (transketolase, chloroplastic)
- LOC123071437 (sedoheptulose-1,7-bisphosphatase, chloroplastic-like)
- TraesCS2D03G0714700
- LOC123097948 (fructose-1,6-bisphosphatase, chloroplastic-like)

Photosynthesis > photorespiration (83):
- LOC123155556 (serine--glyoxylate aminotransferase)
- LOC123052367 (serine hydroxymethyltransferase 4)
- LOC543355 (glycine cleavage system H protein, mitochondrial)
- LOC123144153 (glycine cleavage system H protein 2, mitochondrial)
- LOC123190483 (aminomethyltransferase, mitochondrial)
- LOC123061860 (D-glycerate 3-kinase, chloroplastic)
- LOC123051103 (glyoxylate/hydroxypyruvate reductase HPR3)
- LOC123187053 (glyoxylate/hydroxypyruvate reductase HPR3)
- LOC123190480 (peroxisomal (S)-2-hydroxy-acid oxidase GLO3)
- LOC123091051 (serine hydroxymethyltransferase 1, mitochondrial)
- LOC123135337 (glycerate dehydrogenase)
- LOC123123107 (peroxisomal (S)-2-hydroxy-acid oxidase GLO1)
- LOC123048271 (hydroxyphenylpyruvate reductase-like)
- LOC123187045 (glyoxylate/hydroxypyruvate reductase HPR3)
- LOC123078832 (glycine dehydrogenase (decarboxylating) 1, mitochondrial)
- LOC123089407 (hydroxyphenylpyruvate reductase)
- LOC123136660 (glycine cleavage system H protein 2, mitochondrial)
- LOC123051097 (glyoxylate/hydroxypyruvate reductase HPR3)
- LOC123187043 (glyoxylate/hydroxypyruvate reductase HPR3-like)
- LOC123180227 (dihydrolipoyl dehydrogenase 1, mitochondrial)
- LOC123044949 (peroxisomal (S)-2-hydroxy-acid oxidase GLO5)
- LOC123051099 (glyoxylate/hydroxypyruvate reductase HPR3)
- LOC123043232 (glyoxylate/hydroxypyruvate reductase HPR3)
- LOC123053736 (phosphoglycolate phosphatase 1A, chloroplastic)
- LOC123128436 (serine hydroxymethyltransferase 4)
- LOC123043236 (glyoxylate/hydroxypyruvate reductase HPR3)
- LOC123043229 (glyoxylate/hydroxypyruvate reductase HPR3)
- LOC123054633 (aminomethyltransferase, mitochondrial)
- LOC123105797 (hydroxyphenylpyruvate reductase-like)
- LOC123046778 (aminomethyltransferase, mitochondrial)
- LOC123188736 (peroxisomal (S)-2-hydroxy-acid oxidase GLO5)
- LOC123046776 (peroxisomal (S)-2-hydroxy-acid oxidase GLO3)
- LOC123187044 (glyoxylate/hydroxypyruvate reductase HPR3)
- LOC123079940 (serine hydroxymethyltransferase 7)
- LOC123113580 (peroxisomal (S)-2-hydroxy-acid oxidase GLO1)
- TraesCS3D03G0343900
- LOC123069349 (hydroxyphenylpyruvate reductase)
- LOC123189229 (dihydrolipoyl dehydrogenase 1, mitochondrial)
- LOC123096060 (serine hydroxymethyltransferase 1, mitochondrial)
- LOC123126461 (plastidal glycolate/glycerate translocator 1, chloroplastic)
- TraesCS1B03G0008900
- LOC123045862 (phosphoglycolate phosphatase 1A, chloroplastic)
- LOC123054632 (peroxisomal (S)-2-hydroxy-acid oxidase GLO3)
- LOC123103377 (phosphoglycolate phosphatase 2)
- LOC123142882 (glycerate dehydrogenase)
- LOC123190643 (serine hydroxymethyltransferase 4)
- LOC123060784 (hydroxyphenylpyruvate reductase)
- LOC123070375 (glycine dehydrogenase (decarboxylating) 1, mitochondrial)
- TraesCS3D03G0344000
- LOC123078962 (D-glycerate 3-kinase, chloroplastic)
- LOC123138290 (glycine cleavage system H protein, mitochondrial)
- LOC123070552 (D-glycerate 3-kinase, chloroplastic)
- LOC123061740 (glycine dehydrogenase (decarboxylating) 1, mitochondrial)
- LOC123045110 (glutamate--glyoxylate aminotransferase 1)
- LOC123184308 (glyoxylate/hydroxypyruvate reductase HPR3)
- LOC123181675 (serine hydroxymethyltransferase 4)
- LOC123040100 (hydroxyphenylpyruvate reductase)
- LOC123051104 (glyoxylate/hydroxypyruvate reductase HPR3)
- LOC123108104 (dihydrolipoyl dehydrogenase 1, mitochondrial)
- LOC123105314 (peroxisomal (S)-2-hydroxy-acid oxidase GLO1)
- LOC123147064 (glyoxylate/hydroxypyruvate reductase HPR3-like)
- LOC123086926 (serine hydroxymethyltransferase 1, mitochondrial)
- LOC123071594 (serine hydroxymethyltransferase 7)
- LOC123159750 (glyoxylate/hydroxypyruvate reductase HPR3-like)
- LOC123052946 (glutamate--glyoxylate aminotransferase 2)
- LOC123038886 (leghemoglobin reductase)
- LOC123187051 (glyoxylate/hydroxypyruvate reductase HPR3)
- LOC123051081 (glyoxylate/hydroxypyruvate reductase HPR3)
- LOC123083200 (hydroxyphenylpyruvate reductase-like)
- LOC123114079 (leghemoglobin reductase)
- LOC123054800 (serine hydroxymethyltransferase 4)
- LOC123181499 (plastidal glycolate/glycerate translocator 1, chloroplastic)
- LOC123180603 (leghemoglobin reductase)
- LOC123111570 (phosphoglycolate phosphatase 2)
- LOC123132623 (glycine cleavage system H protein 2, mitochondrial)
- LOC123131541 (glycerate dehydrogenase)
- TraesCS2B03G0085200
- LOC123145544 (glycine cleavage system H protein, mitochondrial)
- LOC123046970 (serine hydroxymethyltransferase 4)
- LOC123050760 (plastidal glycolate/glycerate translocator 1, chloroplastic)
- LOC123062770 (serine hydroxymethyltransferase 7)
- LOC123120902 (phosphoglycolate phosphatase 2)
- LOC123189614 (phosphoglycolate phosphatase 1A, chloroplastic)

Photosynthesis > CAM/C4 photosynthesis (33):
- LOC123041691 (phosphoenolpyruvate carboxylase kinase 2)
- LOC123053990 (phosphoenolpyruvate carboxylase kinase 2)
- LOC123060630 (phosphoenolpyruvate carboxylase 1)
- LOC123062103 (phosphoenolpyruvate carboxylase, housekeeping isozyme)
- LOC123064236 (phosphoenolpyruvate carboxylase 4)
- LOC123064298 (phosphoenolpyruvate carboxylase 4-like)
- LOC123069256 (phosphoenolpyruvate carboxylase 1)
- LOC123070833 (phosphoenolpyruvate carboxylase, housekeeping isozyme)
- LOC123073572 (phosphoenolpyruvate carboxylase 4-like)
- LOC123077770 (phosphoenolpyruvate carboxylase 1)
- LOC123079223 (phosphoenolpyruvate carboxylase, housekeeping isozyme)
- LOC123103489 (phosphoenolpyruvate carboxylase 2)
- LOC123121238 (phosphoenolpyruvate carboxylase 2)
- LOC123121388 (malate dehydrogenase, cytoplasmic)
- LOC123127443 (phosphoenolpyruvate carboxylase 1)
- LOC123127723 (phosphoenolpyruvate carboxylase kinase 1)
- LOC123128895 (phosphoenolpyruvate carboxylase kinase 2)
- LOC123131265 (phosphoenolpyruvate carboxylase kinase 2)
- LOC123134936 (phosphoenolpyruvate carboxylase kinase 2)
- LOC123137097 (phosphoenolpyruvate carboxylase 1)
- LOC123137520 (phosphoenolpyruvate carboxylase kinase 1)
- LOC123139439 (phosphoenolpyruvate carboxylase kinase 2)
- LOC123142107 (phosphoenolpyruvate carboxylase kinase 2)
- LOC123144536 (phosphoenolpyruvate carboxylase 1)
- LOC123144874 (phosphoenolpyruvate carboxylase kinase 1)
- LOC123146046 (phosphoenolpyruvate carboxylase kinase 2)
- LOC123147894 (phosphoenolpyruvate carboxylase 1)
- LOC123156484 (phosphoenolpyruvate carboxylase 1)
- LOC123164058 (phosphoenolpyruvate carboxylase 1)
- LOC123181082 (malate dehydrogenase, cytoplasmic)
- LOC123189881 (phosphoenolpyruvate carboxylase kinase 2)
- LOC543328 (phosphoenolpyruvate carboxylase 2)
- LOC543356 (malate dehydrogenase, cytoplasmic)

Photosynthesis > carbon dioxide-bicarbonate interconversion (55):
LOC123041377 LOC123049368 LOC123058399 LOC123061567 LOC123070200 LOC123070202 LOC123071076 LOC123078640 LOC123078641 LOC123082998 LOC123083000 LOC123086486 LOC123087992 LOC123087993 LOC123091504 LOC123099731 LOC123102011 LOC123104020 LOC123107145 LOC123112251 LOC123116272 LOC123120712 LOC123121770 LOC123124896 LOC123149008
LOC123149009 LOC123149010 LOC123149688 LOC123149689 LOC123151603 LOC123151604 LOC123152070 LOC123153751 LOC123157502 LOC123157558 LOC123158440 LOC123160417 LOC123160482 LOC123160552 LOC123161439 LOC123163832 LOC123166004 LOC123166426 LOC123166452 LOC123166477 LOC123166700 LOC123167133 LOC123167373 LOC123168918 LOC123168919
LOC123169615 LOC123170527 LOC123179730 LOC123185464 TraesCS7B03G1229400

Identifier: 1
Child terms with annotated genes: Photosynthesis > photophosphorylation (954); Photosynthesis > calvin cycle (138); Photosynthesis > photorespiration (83); Photosynthesis > CAM/C4 photosynthesis (33); Photosynthesis > carbon dioxide-bicarbonate interconversion (55)
